Organism: Marinobacter mobilis. Proteins placed by automatic annotation (unreviewed entries).

Sub-pathway: glycolate from 2-phosphoglycolate
Step 1 of 1: phosphoglycolate phosphatase (EC 3.1.3.18). Genes: SAMN04487960_101168 (A0A1H2QC85)
  2-phosphoglycolate + H2O = glycolate + phosphate [RHEA:14369]

Pathway: glycolate biosynthesis (organic acid metabolism) in Marinobacter mobilis.
